Pathway: Valine, leucine and isoleucine biosynthesis - Streptomyces globisporus
KEGG pathway sgb00290
Organism: Streptomyces globisporus (Prokaryotes > Bacteria > Actinomycetota > Streptomyces)
Projected from a reference pathway through KEGG orthologs, so not all of it need apply to this organism.
Class: Metabolism > Amino acid metabolism

[Valine/isoleucine biosynthesis, pyruvate => valine / 2-oxobutanoate => isoleucine (module M00019, complete in this genome)]
Step 1: Pyruvate => (S)-2-Acetolactate. (S)-2-Acetolactate + CO2 <=> 2 Pyruvate (R00226, EC 2.2.1.6). Catalysed by acetolactate synthase I/II/III large subunit: WQO_11565, WQO_25480, WQO_33435; acetolactate synthase I/III small subunit: WQO_25485.
Step 2: (S)-2-Acetolactate <=> 3-Hydroxy-3-methyl-2-oxobutanoic acid (R05071, EC 1.1.1.86). Catalysed by ketol-acid reductoisomerase: WQO_25490.
Step 3: 3-Hydroxy-3-methyl-2-oxobutanoic acid <=> (R)-2,3-Dihydroxy-3-methylbutanoate. (R)-2,3-Dihydroxy-3-methylbutanoate + NADP+ <=> 3-Hydroxy-3-methyl-2-oxobutanoic acid + NADPH + H+ (R04440, EC 1.1.1.86). Catalysed by ketol-acid reductoisomerase: WQO_25490.
Alternative to steps 2-3: (S)-2-Acetolactate => (R)-2,3-Dihydroxy-3-methylbutanoate. (R)-2,3-Dihydroxy-3-methylbutanoate + NADP+ <=> (S)-2-Acetolactate + NADPH + H+ (R04439, EC 1.1.1.86). Catalysed by ketol-acid reductoisomerase: WQO_25490.
Step 4: (R)-2,3-Dihydroxy-3-methylbutanoate => 3-Methyl-2-oxobutanoic acid. (R)-2,3-Dihydroxy-3-methylbutanoate <=> 3-Methyl-2-oxobutanoic acid + H2O (R04441, EC 4.2.1.9). Catalysed by dihydroxy-acid dehydratase: WQO_14915.
Step 5: 3-Methyl-2-oxobutanoic acid => L-Valine. L-Valine + 2-Oxoglutarate <=> 3-Methyl-2-oxobutanoic acid + L-Glutamate (R01214, EC 2.6.1.42). Catalysed by branched-chain amino acid aminotransferase: WQO_05450, WQO_25550.
Step 6: New starting compound: 2-Oxobutanoate => (S)-2-Aceto-2-hydroxybutanoate. Pyruvate + 2-Oxobutanoate <=> (S)-2-Aceto-2-hydroxybutanoate + CO2 (R08648, EC 2.2.1.6). Catalysed by acetolactate synthase I/II/III large subunit: WQO_11565, WQO_25480, WQO_33435; acetolactate synthase I/III small subunit: WQO_25485.
Step 7: (S)-2-Aceto-2-hydroxybutanoate <=> (R)-3-Hydroxy-3-methyl-2-oxopentanoate (R05069, EC 1.1.1.86). Catalysed by ketol-acid reductoisomerase: WQO_25490.
Step 8: (R)-3-Hydroxy-3-methyl-2-oxopentanoate <=> (R)-2,3-Dihydroxy-3-methylpentanoate. (R)-2,3-Dihydroxy-3-methylpentanoate + NADP+ <=> (R)-3-Hydroxy-3-methyl-2-oxopentanoate + NADPH + H+ (R05068, EC 1.1.1.86). Catalysed by ketol-acid reductoisomerase: WQO_25490.
Step 9: (R)-2,3-Dihydroxy-3-methylpentanoate => (S)-3-Methyl-2-oxopentanoic acid. (R)-2,3-Dihydroxy-3-methylpentanoate <=> (S)-3-Methyl-2-oxopentanoic acid + H2O (R05070, EC 4.2.1.9). Catalysed by dihydroxy-acid dehydratase: WQO_14915.
Step 10: (S)-3-Methyl-2-oxopentanoic acid => L-Isoleucine. L-Isoleucine + 2-Oxoglutarate <=> (S)-3-Methyl-2-oxopentanoic acid + L-Glutamate (R02199, EC 2.6.1.42). Catalysed by branched-chain amino acid aminotransferase: WQO_05450, WQO_25550.

[Leucine biosynthesis, 2-oxoisovalerate => 2-oxoisocaproate (module M00432, complete in this genome)]
Step 1: 3-Methyl-2-oxobutanoic acid + Acetyl-CoA => alpha-Isopropylmalate. alpha-Isopropylmalate + CoA <=> Acetyl-CoA + 3-Methyl-2-oxobutanoic acid + H2O (R01213, EC 2.3.3.13). Catalysed by 2-isopropylmalate synthase: WQO_10440, WQO_25565.
Step 2: alpha-Isopropylmalate <=> (2R,3S)-3-Isopropylmalate. alpha-Isopropylmalate <=> 2-Isopropylmaleate + H2O (R03968, EC 4.2.1.33). Catalysed by 3-isopropylmalate/(R)-2-methylmalate dehydratase large subunit: WQO_25860; 3-isopropylmalate/(R)-2-methylmalate dehydratase small subunit: WQO_25865. Then: (2R,3S)-3-Isopropylmalate <=> 2-Isopropylmaleate + H2O (R04001, EC 4.2.1.33). Catalysed by 3-isopropylmalate/(R)-2-methylmalate dehydratase large subunit: WQO_25860; 3-isopropylmalate/(R)-2-methylmalate dehydratase small subunit: WQO_25865.
Step 3: (2R,3S)-3-Isopropylmalate => 4-Methyl-2-oxopentanoate. (2R,3S)-3-Isopropylmalate + NAD+ <=> (2S)-2-Isopropyl-3-oxosuccinate + NADH + H+ (R04426, EC 1.1.1.85). Catalysed by 3-isopropylmalate dehydrogenase: WQO_25545. Then: 4-Methyl-2-oxopentanoate + CO2 <=> (2S)-2-Isopropyl-3-oxosuccinate (R01652). Non-enzymatic.

[Isoleucine biosynthesis, pyruvate => 2-oxobutanoate (module M00535, partly present)]
Step 1: Pyruvate => (R)-2-Methylmalate. Reaction R07399. No gene is listed for this step.
Step 2: (R)-2-Methylmalate => 2-Methylmaleate. (R)-2-Methylmalate <=> 2-Methylmaleate + H2O (R03896, EC 4.2.1.35). Catalysed by 3-isopropylmalate/(R)-2-methylmalate dehydratase large subunit: WQO_25860; 3-isopropylmalate/(R)-2-methylmalate dehydratase small subunit: WQO_25865.
Step 3: 2-Methylmaleate => D-erythro-3-Methylmalate. 2-Methylmaleate + H2O <=> D-erythro-3-Methylmalate (R03898, EC 4.2.1.35). Catalysed by 3-isopropylmalate/(R)-2-methylmalate dehydratase large subunit: WQO_25860; 3-isopropylmalate/(R)-2-methylmalate dehydratase small subunit: WQO_25865.
Step 4: D-erythro-3-Methylmalate => 2-Oxobutanoate. 2-Oxobutanoate + CO2 + NADH + H+ <=> D-erythro-3-Methylmalate + NAD+ (R00994, EC 1.1.1.85). Catalysed by 3-isopropylmalate dehydrogenase: WQO_25545.

[Further reactions]
L-Threonine => 2-Oxobutanoate. L-Threonine <=> 2-Oxobutanoate + Ammonia (R00996, EC 4.3.1.19). Catalysed by threonine dehydratase: WQO_22630.
3-Methyl-2-oxobutanoic acid <=> L-Valine. L-Valine + Pyruvate <=> 3-Methyl-2-oxobutanoic acid + L-Alanine (R01215, EC 2.6.1.66). Catalysed by alanine-synthesizing transaminase: WQO_07600, WQO_22705.
L-Leucine <=> 4-Methyl-2-oxopentanoate. L-Leucine + 2-Oxoglutarate <=> 4-Methyl-2-oxopentanoate + L-Glutamate (R01090, EC 2.6.1.42). Catalysed by branched-chain amino acid aminotransferase: WQO_05450, WQO_25550.

[Compounds on the reference map, across all species]
Pyruvate; Acetyl-CoA; 2-Oxobutanoate; L-Leucine; 3-Methyl-2-oxobutanoic acid; L-Valine; L-Threonine; 4-Methyl-2-oxopentanoate; L-Isoleucine; (S)-3-Methyl-2-oxopentanoic acid; 2-Methylmaleate; alpha-Isopropylmalate; (R)-2-Methylmalate; 2-Isopropylmaleate; 3-Hydroxy-3-methyl-2-oxobutanoic acid; (2S)-2-Isopropyl-3-oxosuccinate; (R)-2,3-Dihydroxy-3-methylbutanoate; (2R,3S)-3-Isopropylmalate; (S)-2-Aceto-2-hydroxybutanoate; (R)-2,3-Dihydroxy-3-methylpentanoate; (S)-2-Acetolactate; D-erythro-3-Methylmalate; (R)-3-Hydroxy-3-methyl-2-oxopentanoate

[Modules complete in this genome]
Valine/isoleucine biosynthesis, pyruvate => valine / 2-oxobutanoate => isoleucine (M00019)
Isoleucine biosynthesis, threonine => 2-oxobutanoate => isoleucine (M00570)
Leucine biosynthesis, 2-oxoisovalerate => 2-oxoisocaproate (M00432)

[Related pathways]
Glycine, serine and threonine metabolism; Valine, leucine and isoleucine degradation; Pyruvate metabolism
